Clusters of the STRING functional association network
Organism: Vigna angularis
Each line gives the genes, then the name.

A0A0L9T5D4, A0A0L9T9G8, A0A0L9TE01, A0A0L9TIF3, A0A0L9TK16, A0A0L9TKC5, A0A0L9TQ68, A0A0L9TQK9, A0A0L9TSF1, A0A0L9TSF8, A0A0L9TSH1, A0A0L9TTL9, A0A0L9TUM2, A0A0L9TUP7, A0A0L9TUV7, A0A0L9TWV4, A0A0L9U5D8, A0A0L9UCT7, A0A0L9UEL4, A0A0L9UFP7, A0A0L9UG10, A0A0L9UGU9, A0A0L9UK71, A0A0L9UPQ7, A0A0L9UQU6, A0A0L9V174, A0A0L9V781, A0A0L9VTU5 -> Mixed, incl. Protein JINGUBANG-like, and Response to silver ion
A0A0L9T5D4, A0A0L9T9G8, A0A0L9TE01, A0A0L9TIF3, A0A0L9TK16, A0A0L9TKC5, A0A0L9TQ68, A0A0L9TQK9, A0A0L9TSF1, A0A0L9TSF8, A0A0L9TSH1, A0A0L9TUM2, A0A0L9TUP7, A0A0L9TUV7, A0A0L9U5D8, A0A0L9UCT7, A0A0L9UEL4, A0A0L9UFP7, A0A0L9UPQ7, A0A0L9V174 -> Mixed, incl. Protein JINGUBANG-like, and Response to silver ion
A0A0L9T9G8, A0A0L9TK16, A0A0L9TQK9, A0A0L9TSF1, A0A0L9TSF8, A0A0L9TSH1, A0A0L9TUM2, A0A0L9TUP7, A0A0L9TUV7, A0A0L9U5D8, A0A0L9UCT7, A0A0L9UFP7, A0A0L9V174 -> Mixed, incl. Transcriptional corepressor LEUNIG-like, and Protein JINGUBANG-like
A0A0L9T9G8, A0A0L9TSH1, A0A0L9TUP7, A0A0L9TUV7, A0A0L9UCT7, A0A0L9UFP7 -> Transcriptional corepressor LEUNIG-like, and Protein JINGUBANG-like
A0A0L9TGG7, A0A0L9U0N2, A0A0L9UH75, A0A0L9V951, A0A0L9VP01 -> Mixed, incl. dGTP metabolic process, and Cellular response to UV-B
A0A0L9T6L3, A0A0L9TSR7, A0A0L9TW92, A0A0L9TYQ7, A0A0L9U8H1, A0A0L9U9R8, A0A0L9V304, A0A0L9VDZ6 -> Mixed, incl. Regulation of signaling receptor activity, and Dynamin
A0A0L9T571, A0A0L9T803, A0A0L9T819, A0A0L9TBI5, A0A0L9TBR6, A0A0L9TG11, A0A0L9TGZ3, A0A0L9THJ3, A0A0L9THY0, A0A0L9TJS5, A0A0L9TKL0, A0A0L9TSU1, A0A0L9TT83, A0A0L9TUM4, A0A0L9TVC1, A0A0L9TWR2, A0A0L9U1L1, A0A0L9U1V0, A0A0L9U574, A0A0L9U6J3, A0A0L9U8N1, A0A0L9UAK0, A0A0L9UDQ0, Va-leg, A0A0L9ULV7, A0A0L9UTU6, A0A0L9UV40, A0A0L9UVM7, A0A0L9V248, A0A0L9V2M2, A0A0L9V361, A0A0L9V3E6, A0A0L9V8K5, A0A0L9VAD1, A0A0L9VAY1, A0A0L9VBT8, A0A0L9VBY0, A0A0L9VCS3, A0A0L9VFX1, A0A0L9VFX2, A0A0L9VTP1, A0A0L9VUN4 -> Mixed, incl. Yippee domain, and C-terminal to LisH motif.
A0A0L9T571, A0A0L9TG11, A0A0L9TGZ3, A0A0L9THJ3, A0A0L9THY0, A0A0L9TJS5, A0A0L9TKL0, A0A0L9TSU1, A0A0L9TT83, A0A0L9TUM4, A0A0L9U1L1, A0A0L9U574, A0A0L9U6J3, A0A0L9UAK0, A0A0L9ULV7, A0A0L9UTU6, A0A0L9UV40, A0A0L9UVM7, A0A0L9V3E6, A0A0L9V8K5, A0A0L9VAD1, A0A0L9VAY1, A0A0L9VBT8, A0A0L9VBY0, A0A0L9VCS3, A0A0L9VFX1, A0A0L9VFX2, A0A0L9VTP1, A0A0L9VUN4 -> Yippee domain, and C-terminal to LisH motif.
A0A0L9TG11, A0A0L9THJ3, A0A0L9TKL0, A0A0L9U1L1, A0A0L9U574, A0A0L9U6J3, A0A0L9UTU6, A0A0L9UV40, A0A0L9V8K5, A0A0L9VAD1, A0A0L9VAY1, A0A0L9VBT8, A0A0L9VBY0, A0A0L9VFX1, A0A0L9VFX2, A0A0L9VTP1 -> Mixed, incl. CTLH/CRA C-terminal to LisH motif domain, and Protein FAR-RED ELONGATED HYPOCOTYL 1
A0A0L9TG11, A0A0L9U1L1, A0A0L9U6J3, A0A0L9UTU6, A0A0L9V8K5, A0A0L9VAD1, A0A0L9VAY1, A0A0L9VBT8, A0A0L9VFX1, A0A0L9VFX2, A0A0L9VTP1 -> CTLH/CRA C-terminal to LisH motif domain, and Protein FAR-RED ELONGATED HYPOCOTYL 1
A0A0L9U1L1, A0A0L9UTU6, A0A0L9V8K5, A0A0L9VFX1, A0A0L9VFX2, A0A0L9VTP1 -> CRA domain, and Protein FAR-RED ELONGATED HYPOCOTYL 1
A0A0L9T571, A0A0L9TSU1, A0A0L9TT83, A0A0L9TUM4, A0A0L9V3E6, A0A0L9VUN4 -> Yippee domain, and Aspartic peptidase A1 family
A0A0L9T803, A0A0L9T819, A0A0L9TBR6, A0A0L9TVC1, A0A0L9TWR2, A0A0L9U1V0, A0A0L9U8N1, A0A0L9UDQ0, Va-leg, A0A0L9V248, A0A0L9V2M2, A0A0L9V361 -> Mixed, incl. Albumin I, and Serine protease inhibitor
A0A0L9T803, A0A0L9T819, A0A0L9TVC1, A0A0L9TWR2, A0A0L9V248, A0A0L9V2M2, A0A0L9V361 -> Albumin I, and Serine protease inhibitor
GATB, A0A0L9T8Z7, A0A0L9TAZ5, A0A0L9TD97, A0A0L9TDF3, A0A0L9TGP6, A0A0L9THM7, A0A0L9TJA2, A0A0L9TJB1, A0A0L9TPU5, A0A0L9TQN7, A0A0L9TQY6, A0A0L9TRL8, A0A0L9TRS0, A0A0L9TSP1, A0A0L9TSP6, A0A0L9TSW9, A0A0L9TTK9, A0A0L9TU01, A0A0L9TY16, A0A0L9TZ06, A0A0L9U0F8, A0A0L9U0T4, A0A0L9U0V0, A0A0L9U286, A0A0L9U988, A0A0L9UG59, A0A0L9UGI9, A0A0L9UGP4, A0A0L9UH66, A0A0L9UNQ7, A0A0L9UP37, A0A0L9UPI5, A0A0L9UPM4, A0A0L9UQE9, A0A0L9UWE5, A0A0L9V226, A0A0L9V7L0, A0A0L9V7X2, A0A0L9V8A2, A0A0L9V8Z1, A0A0L9V9B2, GATA, A0A0L9VG66, A0A0L9VGB7, A0A0L9VGH4, A0A0L9VGR6, A0A0L9VIZ3, A0A0L9VIZ8, A0A0L9VJQ4, A0A0L9VM95, A0A0L9VMH8, A0A0L9VSX1, A0A0L9VU44, A0A0L9VU68, A0A0L9VUL4, A0A0L9VUY7 -> tRNA aminoacylation, and Amidase
A0A0L9T3I7, A0A0L9TCZ9, A0A0L9TD36, A0A0L9TDM5, A0A0L9TFM5, A0A0L9TPA2, A0A0L9TPN9, A0A0L9TQE5, A0A0L9TX51, A0A0L9U2C8, A0A0L9U686, A0A0L9UNC2, A0A0L9UQY4, A0A0L9UYH7, A0A0L9V1Y9, A0A0L9V7A2, A0A0L9VB02, A0A0L9VGW9 -> Mixed, incl. Strigolactone metabolic process, and Response to karrikin
A0A0L9T3I7, A0A0L9TCZ9, A0A0L9TDM5, A0A0L9TFM5, A0A0L9TPA2, A0A0L9TQE5, A0A0L9TX51, A0A0L9U686, A0A0L9UQY4, A0A0L9UYH7, A0A0L9V1Y9, A0A0L9VB02 -> Mixed, incl. Strigolactone metabolic process, and Response to karrikin
A0A0L9TDM5, A0A0L9TFM5, A0A0L9TX51, A0A0L9U686, A0A0L9V1Y9 -> Strigolactone metabolic process, and Negative regulation of seed germination
GATB, A0A0L9T8Z7, A0A0L9TAZ5, A0A0L9TD97, A0A0L9TDF3, A0A0L9TGP6, A0A0L9THM7, A0A0L9TJA2, A0A0L9TJB1, A0A0L9TPU5, A0A0L9TQN7, A0A0L9TQY6, A0A0L9TRL8, A0A0L9TRS0, A0A0L9TSP1, A0A0L9TSP6, A0A0L9TTK9, A0A0L9TU01, A0A0L9TY16, A0A0L9TZ06, A0A0L9U0F8, A0A0L9U0T4, A0A0L9U988, A0A0L9UG59, A0A0L9UGI9, A0A0L9UGP4, A0A0L9UP37, A0A0L9UPI5, A0A0L9UPM4, A0A0L9UQE9, A0A0L9UWE5, A0A0L9V226, A0A0L9V7L0, A0A0L9V7X2, A0A0L9V8A2, A0A0L9V8Z1, A0A0L9V9B2, GATA, A0A0L9VG66, A0A0L9VGH4, A0A0L9VGR6, A0A0L9VIZ3, A0A0L9VIZ8, A0A0L9VJQ4, A0A0L9VM95, A0A0L9VMH8, A0A0L9VSX1, A0A0L9VU44, A0A0L9VU68, A0A0L9VUL4, A0A0L9VUY7 -> tRNA aminoacylation
A0A0L9TPN9, A0A0L9U2C8, A0A0L9UNC2, A0A0L9V7A2, A0A0L9VGW9 -> Mixed, incl. Sporulation, and Alpha/beta hydrolase fold
A0A0L9T9E2, A0A0L9T9L7, A0A0L9TBB0, A0A0L9TCY6, A0A0L9TDA6, A0A0L9TDS1, A0A0L9THW8, A0A0L9TIH9, A0A0L9TIT9, A0A0L9TJ95, A0A0L9TLT4, A0A0L9TQT5, A0A0L9TR98, A0A0L9TRH9, A0A0L9TSB1, A0A0L9TVS4, A0A0L9TVT5, A0A0L9TWA3, A0A0L9TY98, A0A0L9U0T2, A0A0L9U185, A0A0L9U210, A0A0L9U4V0, A0A0L9U648, A0A0L9U708, A0A0L9UAU0, A0A0L9UB77, A0A0L9UCA2, A0A0L9UCN5, A0A0L9UGG9, A0A0L9UGJ8, A0A0L9UHG6, A0A0L9UIH6, A0A0L9UJ85, A0A0L9UPH1, A0A0L9UQV7, A0A0L9UTW1, A0A0L9UUY3, A0A0L9UX35, A0A0L9UX60, A0A0L9UYR5, A0A0L9V188, A0A0L9V673, A0A0L9V7G1, A0A0L9V7N5, A0A0L9V828, A0A0L9V860, A0A0L9V992, A0A0L9VAA2, A0A0L9VEV9, A0A0L9VF20, A0A0L9VFF5, A0A0L9VFK9, A0A0L9VGN2, A0A0L9VTL8, A0A0L9VUE6 -> Mostly uncharacterized, incl. Peptidyl-tyrosine dephosphorylation, and Nuclear pore outer ring
A0A0L9T9E2, A0A0L9TBB0, A0A0L9TCY6, A0A0L9TDS1, A0A0L9THW8, A0A0L9TIH9, A0A0L9TIT9, A0A0L9TLT4, A0A0L9TQT5, A0A0L9TR98, A0A0L9TRH9, A0A0L9TVS4, A0A0L9TVT5, A0A0L9TWA3, A0A0L9TY98, A0A0L9U0T2, A0A0L9U185, A0A0L9U210, A0A0L9U4V0, A0A0L9U708, A0A0L9UAU0, A0A0L9UB77, A0A0L9UCA2, A0A0L9UCN5, A0A0L9UGG9, A0A0L9UGJ8, A0A0L9UHG6, A0A0L9UIH6, A0A0L9UJ85, A0A0L9UPH1, A0A0L9UQV7, A0A0L9UTW1, A0A0L9UX35, A0A0L9UX60, A0A0L9UYR5, A0A0L9V188, A0A0L9V7G1, A0A0L9V7N5, A0A0L9V860, A0A0L9VAA2, A0A0L9VEV9, A0A0L9VFK9, A0A0L9VGN2, A0A0L9VTL8, A0A0L9VUE6 -> Mostly uncharacterized, incl. Peptidyl-tyrosine dephosphorylation, and Nuclear pore outer ring
A0A0L9T9E2, A0A0L9TBB0, A0A0L9TCY6, A0A0L9TDS1, A0A0L9THW8, A0A0L9TIH9, A0A0L9TIT9, A0A0L9TLT4, A0A0L9TQT5, A0A0L9TRH9, A0A0L9TVS4, A0A0L9TVT5, A0A0L9TWA3, A0A0L9TY98, A0A0L9U0T2, A0A0L9U185, A0A0L9U4V0, A0A0L9U708, A0A0L9UCA2, A0A0L9UCN5, A0A0L9UGG9, A0A0L9UHG6, A0A0L9UIH6, A0A0L9UJ85, A0A0L9UQV7, A0A0L9UTW1, A0A0L9UX35, A0A0L9UX60, A0A0L9UYR5, A0A0L9V7G1, A0A0L9V7N5, A0A0L9V860, A0A0L9VAA2, A0A0L9VEV9, A0A0L9VFK9, A0A0L9VGN2, A0A0L9VUE6 -> Mostly uncharacterized, incl. Peptidyl-tyrosine dephosphorylation, and Nuclear pore outer ring
A0A0L9T9E2, A0A0L9TBB0, A0A0L9TCY6, A0A0L9TIH9, A0A0L9TIT9, A0A0L9TQT5, A0A0L9TRH9, A0A0L9TVS4, A0A0L9TVT5, A0A0L9TWA3, A0A0L9TY98, A0A0L9U4V0, A0A0L9U708, A0A0L9UCA2, A0A0L9UCN5, A0A0L9UGG9, A0A0L9UHG6, A0A0L9UIH6, A0A0L9UJ85, A0A0L9UQV7, A0A0L9UTW1, A0A0L9UX35, A0A0L9UX60, A0A0L9UYR5, A0A0L9V7G1, A0A0L9V7N5, A0A0L9VAA2, A0A0L9VEV9, A0A0L9VFK9, A0A0L9VGN2 -> Mostly uncharacterized, incl. Peptidyl-tyrosine dephosphorylation, and Nuclear pore outer ring
A0A0L9TBB0, A0A0L9TRH9, A0A0L9TVS4, A0A0L9TVT5, A0A0L9TWA3, A0A0L9TY98, A0A0L9UCA2, A0A0L9UCN5, A0A0L9UHG6, A0A0L9UX35, A0A0L9UYR5, A0A0L9V7G1, A0A0L9V7N5, A0A0L9VGN2 -> Mixed, incl. Peptidyl-tyrosine dephosphorylation, and Folic acid binding
A0A0L9TRH9, A0A0L9TWA3, A0A0L9UCN5, A0A0L9UHG6, A0A0L9UX35, A0A0L9UYR5, A0A0L9VGN2 -> Mixed, incl. ZC3H15/TMA46 family, C-terminal, and Peptidyl-tyrosine dephosphorylation
A0A0L9T8Z7, A0A0L9TAZ5, A0A0L9TD97, A0A0L9TDF3, A0A0L9TGP6, A0A0L9TRL8, A0A0L9TRS0, A0A0L9TSP1, A0A0L9TSP6, A0A0L9TTK9, A0A0L9TU01, A0A0L9TY16, A0A0L9TZ06, A0A0L9U0F8, A0A0L9U0T4, A0A0L9U988, A0A0L9UGI9, A0A0L9UP37, A0A0L9UPI5, A0A0L9UPM4, A0A0L9UQE9, A0A0L9UWE5, A0A0L9V226, A0A0L9V7L0, A0A0L9V7X2, A0A0L9V8A2, A0A0L9V8Z1, A0A0L9V9B2, A0A0L9VGH4, A0A0L9VGR6, A0A0L9VIZ3, A0A0L9VJQ4, A0A0L9VM95, A0A0L9VMH8, A0A0L9VU44, A0A0L9VU68, A0A0L9VUL4, A0A0L9VUY7 -> tRNA aminoacylation for protein translation
A0A0L9T8Z7, A0A0L9TAZ5, A0A0L9TDF3, A0A0L9TGP6, A0A0L9TRL8, A0A0L9TRS0, A0A0L9TSP1, A0A0L9TTK9, A0A0L9TU01, A0A0L9TY16, A0A0L9TZ06, A0A0L9U0F8, A0A0L9U988, A0A0L9UGI9, A0A0L9UP37, A0A0L9UPI5, A0A0L9UPM4, A0A0L9UQE9, A0A0L9UWE5, A0A0L9V226, A0A0L9V7L0, A0A0L9V7X2, A0A0L9V8A2, A0A0L9V8Z1, A0A0L9V9B2, A0A0L9VGH4, A0A0L9VGR6, A0A0L9VIZ3, A0A0L9VJQ4, A0A0L9VMH8, A0A0L9VU44, A0A0L9VUY7 -> Cytosolic tRNA aminoacylation, and aminoacyl-tRNA editing activity
A0A0L9T9E2, A0A0L9TCY6, A0A0L9TIH9, A0A0L9TIT9, A0A0L9U4V0, A0A0L9UGG9, A0A0L9UIH6, A0A0L9UJ85, A0A0L9UQV7, A0A0L9UX60 -> Mixed, incl. Protein SOSEKI, magnoliopsida, and phosphatidylinositol-4-phosphate phosphatase activity
A0A0L9TAZ5, A0A0L9TDF3, A0A0L9TRL8, A0A0L9TRS0, A0A0L9TSP1, A0A0L9TTK9, A0A0L9TU01, A0A0L9TY16, A0A0L9TZ06, A0A0L9U0F8, A0A0L9U988, A0A0L9UP37, A0A0L9UPI5, A0A0L9UPM4, A0A0L9UQE9, A0A0L9UWE5, A0A0L9V226, A0A0L9V7X2, A0A0L9V8A2, A0A0L9V8Z1, A0A0L9V9B2, A0A0L9VGH4, A0A0L9VGR6, A0A0L9VJQ4, A0A0L9VUY7 -> Cytosolic tRNA aminoacylation
A0A0L9T9E2, A0A0L9UIH6, A0A0L9UJ85, A0A0L9UQV7, A0A0L9UX60 -> Mixed, incl. phosphatidylinositol-4-phosphate phosphatase activity, and E3 ubiquitin-protein ligase BIG BROTHER
A0A0L9TSP1, A0A0L9TTK9, A0A0L9TU01, A0A0L9TY16, A0A0L9TZ06, A0A0L9U0F8, A0A0L9U988, A0A0L9UPI5, A0A0L9V226, A0A0L9V7X2, A0A0L9V8Z1, A0A0L9V9B2, A0A0L9VGH4, A0A0L9VGR6, A0A0L9VJQ4, A0A0L9VUY7 -> Selenoamino acid metabolism, and tRNA-binding domain
A0A0L9U210, A0A0L9UB77, A0A0L9UPH1, A0A0L9V188, A0A0L9VTL8 -> Mixed, incl. Cyclin-dependent protein kinase inhibitor SMR, and Dirigent protein
A0A0L9T9L7, A0A0L9TDA6, A0A0L9TJ95, A0A0L9TSB1, A0A0L9U648, A0A0L9UUY3, A0A0L9V673, A0A0L9V828, A0A0L9V992, A0A0L9VF20, A0A0L9VFF5 -> Mostly uncharacterized, incl. Large ribosomal RNA subunit accumulation protein YceD, and Domain of unknown function DUF1771
A0A0L9TJ95, A0A0L9TSB1, A0A0L9UUY3, A0A0L9VF20, A0A0L9VFF5 -> Domain of unknown function DUF1771, and PGG domain
A0A0L9TJJ3, A0A0L9U1G5, A0A0L9U1H8, A0A0L9U2N5, A0A0L9UPL2, A0A0L9UXM2, A0A0L9VCZ0, A0A0L9VTR4 -> Mixed, incl. Cytokinetic process, and Protein of unknown function DUF3754
A0A0L9TSP1, A0A0L9TTK9, A0A0L9TZ06, A0A0L9U0F8, A0A0L9U988, A0A0L9UPI5, A0A0L9V7X2, A0A0L9V8Z1, A0A0L9VGH4, A0A0L9VJQ4, A0A0L9VUY7 -> Selenoamino acid metabolism
A0A0L9T9F0, A0A0L9TJ83, A0A0L9TTA2, A0A0L9UDW3, A0A0L9UEK5, A0A0L9UM44 -> Mixed, incl. VHS domain, and Jasmonic acid biosynthetic process
A0A0L9TXL6, A0A0L9UCU9, A0A0L9UUQ9, A0A0L9UXG9, A0A0L9UXV7 -> Mixed, incl. RING domain-containing protein NIP1/2-like, and Pentatricopeptide repeat-containing protein PPR5-like
A0A0L9TNZ6, A0A0L9TP79, A0A0L9UQK6, A0A0L9UR27, A0A0L9V2G7 -> SAM dependent carboxyl methyltransferase
